Organism: Prevotella multiformis DSM 16608. Proteins placed by automatic annotation (unreviewed entries).

Sub-pathway: 1,4-dihydroxy-2-naphthoate from chorismate
Step 2 of 7: 2-succinyl-5-enolpyruvyl-6-hydroxy-3-cyclohexene-1-carboxylic-acid synthase (EC 2.2.1.9). Genes: menD (HMPREF9141_2239, F0F9H2)
  isochorismate + 2-oxoglutarate + H(+) = 5-enolpyruvoyl-6-hydroxy-2-succinyl-cyclohex-3-ene-1-carboxylate + CO2 [RHEA:25593]
Step 6 of 7: 1,4-dihydroxy-2-naphthoyl-CoA synthase (EC 4.1.3.36). Genes: menB (HMPREF9141_2240, F0F9H3)
  2-succinylbenzoyl-CoA + H(+) = 1,4-dihydroxy-2-naphthoyl-CoA + H2O [RHEA:26562]

Pathway: 1,4-dihydroxy-2-naphthoate biosynthesis (quinol/quinone metabolism) in Prevotella multiformis DSM 16608.
